EMBL GEMs Erythrobacter litoralis HTCC2594: Cell Envelope Biosynthesis
Organism: Erythrobacter litoralis HTCC2594
115 reactions and 41 genes.
The model file names no subsystems; reactions are grouped by the subsystem or pathway that their identifiers have in BiGG, VMH, KEGG or MetaCyc, so a group may be only a fragment of its pathway.

1. 3-oxoacyl-[acyl-carrier-protein] reductase (n-C4:0) (3OAR40), EC 1.1.1.100
   Acetoacetyl-ACP + H+ + NADPH <=> (3R)-3-Hydroxyacyl-[acyl-carrier protein] + NADP+  (cytosol)
   Genes: WP_011414393.1 or WP_011414731.1 or WP_011415370.1 or WP_041685214.1

2. 3-hydroxyacyl-[acyl-carrier-protein] dehydratase (n-C4:0) (3HAD40), EC 4.2.1.58
   (3R)-3-Hydroxyacyl-[acyl-carrier protein] => But-2-enoyl-[acyl-carrier protein] + H2O  (cytosol)
   Genes: WP_011413733.1 or WP_011414277.1

3. Enoyl-[acyl-carrier-protein] reductase (NADH) (n-C4:0) (EAR40x), EC 2.3.1.-
   But-2-enoyl-[acyl-carrier protein] + H+ + NADH => Butyryl-ACP (n-C4:0ACP) + NAD+  (cytosol)
   Genes: WP_011413963.1 or WP_041685157.1

4. 3-oxoacyl-[acyl-carrier-protein] synthase (n-C6:0) (3OAS60), EC 2.3.1.86
   Butyryl-ACP (n-C4:0ACP) + H+ + Malonyl-[acyl-carrier protein] => 3-Oxohexanoyl-[acyl-carrier protein] + Acyl carrier protein + CO2  (cytosol)
   Genes: WP_011413717.1 or WP_011413766.1 or WP_011414646.1 or WP_041685159.1

5. 3-oxoacyl-[acyl-carrier-protein] reductase (n-C6:0) (3OAR60), EC 2.3.1.86
   3-Oxohexanoyl-[acyl-carrier protein] + H+ + NADPH <=> (R)-3-Hydroxyhexanoyl-[acyl-carrier protein] + NADP+  (cytosol)
   Genes: WP_011414393.1 or WP_011414731.1 or WP_011415370.1 or WP_041685214.1

6. 3-hydroxyacyl-[acyl-carrier-protein] dehydratase (n-C6:0) (3HAD60), EC 4.2.1.59
   (R)-3-Hydroxyhexanoyl-[acyl-carrier protein] => H2O + Trans-Hex-2-enoyl-[acyl-carrier protein]  (cytosol)
   Genes: WP_011413733.1 or WP_011414277.1

7. Enoyl-[acyl-carrier-protein] reductase (NADH) (n-C6:0) (EAR60x), EC 2.3.1.-
   H+ + NADH + Trans-Hex-2-enoyl-[acyl-carrier protein] => Hexanoyl-ACP (n-C6:0ACP) + NAD+  (cytosol)
   Genes: WP_011413963.1 or WP_041685157.1

8. 3-oxoacyl-[acyl-carrier-protein] synthase (n-C8:0) (3OAS80), EC 2.3.1.86
   H+ + Hexanoyl-ACP (n-C6:0ACP) + Malonyl-[acyl-carrier protein] => 3-Oxooctanoyl-[acyl-carrier protein] + Acyl carrier protein + CO2  (cytosol)
   Genes: WP_011413717.1 or WP_011413766.1 or WP_011414646.1 or WP_041685159.1

9. 3-oxoacyl-[acyl-carrier-protein] reductase (n-C8:0) (3OAR80), EC 2.3.1.86
   3-Oxooctanoyl-[acyl-carrier protein] + H+ + NADPH <=> (R)-3-Hydroxyoctanoyl-[acyl-carrier protein] + NADP+  (cytosol)
   Genes: WP_011414393.1 or WP_011414731.1 or WP_011415370.1 or WP_041685214.1

10. 3-hydroxyacyl-[acyl-carrier-protein] dehydratase (n-C8:0) (3HAD80), EC 4.2.1.59
   (R)-3-Hydroxyoctanoyl-[acyl-carrier protein] => H2O + Trans-Oct-2-enoyl-[acyl-carrier protein]  (cytosol)
   Genes: WP_011413733.1 or WP_011414277.1

11. Enoyl-[acyl-carrier-protein] reductase (NADH) (n-C8:0) (EAR80x), EC 2.3.1.-
   H+ + NADH + Trans-Oct-2-enoyl-[acyl-carrier protein] => NAD+ + Octanoyl-ACP (n-C8:0ACP)  (cytosol)
   Genes: WP_011413963.1 or WP_041685157.1

12. 3-oxoacyl-[acyl-carrier-protein] synthase (n-C10:0) (3OAS100), EC 2.3.1.86
   H+ + Malonyl-[acyl-carrier protein] + Octanoyl-ACP (n-C8:0ACP) => 3-Oxodecanoyl-[acyl-carrier protein] + Acyl carrier protein + CO2  (cytosol)
   Genes: WP_011413717.1 or WP_011413766.1 or WP_011414646.1 or WP_041685159.1

13. 3-oxoacyl-[acyl-carrier-protein] reductase (n-C10:0) (3OAR100), EC 2.3.1.86
   3-Oxodecanoyl-[acyl-carrier protein] + H+ + NADPH <=> (R)-3-Hydroxydecanoyl-[acyl-carrier protein] + NADP+  (cytosol)
   Genes: WP_011414393.1 or WP_011414731.1 or WP_011415370.1 or WP_041685214.1

14. 3-hydroxyacyl-[acyl-carrier-protein] dehydratase (n-C10:0) (3HAD100), EC 4.2.1.59
   (R)-3-Hydroxydecanoyl-[acyl-carrier protein] => H2O + Trans-Dec-2-enoyl-[acyl-carrier protein]  (cytosol)
   Genes: WP_011413733.1 or WP_011414277.1

15. Enoyl-[acyl-carrier-protein] reductase (NADH) (n-C10:0) (EAR100x), EC 2.3.1.-
   H+ + NADH + Trans-Dec-2-enoyl-[acyl-carrier protein] => Decanoyl-ACP (n-C10:0ACP) + NAD+  (cytosol)
   Genes: WP_011413963.1 or WP_041685157.1

16. 3-oxoacyl-[acyl-carrier-protein] synthase (n-C12:0) (3OAS120), EC 2.3.1.86
   Decanoyl-ACP (n-C10:0ACP) + H+ + Malonyl-[acyl-carrier protein] => 3-Oxododecanoyl-[acyl-carrier protein] + Acyl carrier protein + CO2  (cytosol)
   Genes: WP_011413717.1 or WP_011413766.1 or WP_011414646.1 or WP_041685159.1

17. 3-oxoacyl-[acyl-carrier-protein] reductase (n-C12:0) (3OAR120), EC 2.3.1.86
   3-Oxododecanoyl-[acyl-carrier protein] + H+ + NADPH <=> (R)-3-Hydroxydodecanoyl-[acyl-carrier protein] + NADP+  (cytosol)
   Genes: WP_011414393.1 or WP_011414731.1 or WP_011415370.1 or WP_041685214.1

18. 3-hydroxyacyl-[acyl-carrier-protein] dehydratase (n-C12:0) (3HAD120), EC 4.2.1.59
   (R)-3-Hydroxydodecanoyl-[acyl-carrier protein] => H2O + Trans-Dodec-2-enoyl-[acyl-carrier protein]  (cytosol)
   Genes: WP_011413733.1 or WP_011414277.1

19. Enoyl-[acyl-carrier-protein] reductase (NADH) (n-C12:0) (EAR120x), EC 2.3.1.-
   H+ + NADH + Trans-Dodec-2-enoyl-[acyl-carrier protein] => Dodecanoyl-ACP (n-C12:0ACP) + NAD+  (cytosol)
   Genes: WP_011413963.1 or WP_041685157.1

20. 3-oxoacyl-[acyl-carrier-protein] synthase (n-C14:0) (3OAS140), EC 2.3.1.86
   Dodecanoyl-ACP (n-C12:0ACP) + H+ + Malonyl-[acyl-carrier protein] => 3-Oxotetradecanoyl-[acyl-carrier protein] + Acyl carrier protein + CO2  (cytosol)
   Genes: WP_011413717.1 or WP_011413766.1 or WP_011414646.1 or WP_041685159.1

21. 3-oxoacyl-[acyl-carrier-protein] reductase (n-C14:0) (3OAR140), EC 2.3.1.86
   3-Oxotetradecanoyl-[acyl-carrier protein] + H+ + NADPH <=> (R)-3-Hydroxytetradecanoyl-[acyl-carrier protein] + NADP+  (cytosol)
   Genes: WP_011414393.1 or WP_011414731.1 or WP_011415370.1 or WP_041685214.1

22. 3-hydroxyacyl-[acyl-carrier-protein] dehydratase (n-C14:0) (3HAD140), EC 4.2.1.59
   (R)-3-Hydroxytetradecanoyl-[acyl-carrier protein] => H2O + Trans-Tetradec-2-enoyl-[acyl-carrier protein]  (cytosol)
   Genes: WP_011413733.1 or WP_011414277.1

23. Enoyl-[acyl-carrier-protein] reductase (NADH) (n-C14:0) (EAR140x), EC 2.3.1.-
   H+ + NADH + Trans-Tetradec-2-enoyl-[acyl-carrier protein] => Myristoyl-ACP (n-C14:0ACP) + NAD+  (cytosol)
   Genes: WP_011413963.1 or WP_041685157.1

24. 3-oxoacyl-[acyl-carrier-protein] synthase (n-C16:0) (3OAS160), EC 2.3.1.86
   H+ + Malonyl-[acyl-carrier protein] + Myristoyl-ACP (n-C14:0ACP) => 3-Oxohexadecanoyl-[acyl-carrier protein] + Acyl carrier protein + CO2  (cytosol)
   Genes: WP_011413717.1 or WP_011413766.1 or WP_011414646.1 or WP_041685159.1

25. 3-oxoacyl-[acyl-carrier-protein] reductase (n-C16:0) (3OAR160), EC 2.3.1.86
   3-Oxohexadecanoyl-[acyl-carrier protein] + H+ + NADPH <=> R-3-hydroxypalmitoyl-[acyl-carrier protein] + NADP+  (cytosol)
   Genes: WP_011414393.1 or WP_011414731.1 or WP_011415370.1 or WP_041685214.1

26. 3-hydroxyacyl-[acyl-carrier-protein] dehydratase (n-C16:0) (3HAD160), EC 4.2.1.59
   R-3-hydroxypalmitoyl-[acyl-carrier protein] => H2O + Trans-Hexadec-2-enoyl-[acyl-carrier protein]  (cytosol)
   Genes: WP_011413733.1 or WP_011414277.1

27. Enoyl-[acyl-carrier-protein] reductase (NADH) (n-C16:0) (EAR160x), EC 1.3.1.9
   H+ + NADH + Trans-Hexadec-2-enoyl-[acyl-carrier protein] => NAD+ + Palmitoyl-ACP (n-C16:0ACP)  (cytosol)
   Genes: WP_011413963.1 or WP_041685157.1

28. 3-oxoacyl-[acyl-carrier-protein] synthase (n-C18:0) (3OAS180), EC 2.3.1.41
   H+ + Malonyl-[acyl-carrier protein] + Palmitoyl-ACP (n-C16:0ACP) => 3-Oxooctadecanoyl-[acyl-carrier protein] + Acyl carrier protein + CO2  (cytosol)
   Genes: WP_011413717.1 or WP_011413766.1 or WP_011414646.1 or WP_041685159.1

29. 3-oxoacyl-[acyl-carrier-protein] reductase (n-C18:0) (3OAR180), EC 1.1.1.100
   3-Oxooctadecanoyl-[acyl-carrier protein] + H+ + NADPH <=> (R)-3-Hydroxyoctadecanoyl-[acyl-carrier protein] + NADP+  (cytosol)
   Genes: WP_011414393.1 or WP_011414731.1 or WP_011415370.1 or WP_041685214.1

30. 3-hydroxyacyl-[acyl-carrier-protein] dehydratase (n-C18:0) (3HAD180), EC 4.2.1.61
   (R)-3-Hydroxyoctadecanoyl-[acyl-carrier protein] => H2O + Trans-octadec-2-enoyl-[acyl-carrier protein]  (cytosol)
   Genes: WP_011413733.1 or WP_011414277.1

31. Enoyl-[acyl-carrier-protein] reductase (NADH) (n-C18:0) (EAR180x), EC 1.3.1.9
   H+ + NADH + Trans-octadec-2-enoyl-[acyl-carrier protein] => NAD+ + Octadecanoyl-ACP (n-C18:0ACP)  (cytosol)
   Genes: WP_011413963.1 or WP_041685157.1

32. Enoyl-[acyl-carrier-protein] reductase (NADPH) (n-C18:0) (EAR180y), EC 1.3.1.10
   H+ + NADPH + Trans-octadec-2-enoyl-[acyl-carrier protein] => NADP+ + Octadecanoyl-ACP (n-C18:0ACP)  (cytosol)
   Genes: WP_041685157.1

33. Acyl-[acyl-carrier-protein] synthetase (n-C14:0) (AACPS1), EC 6.2.1.20
   Acyl carrier protein + ATP + Tetradecanoate (n-C14:0) => AMP + Myristoyl-ACP (n-C14:0ACP) + Diphosphate  (cytosol)
   Genes: WP_011413756.1

34. Acyl-[acyl-carrier-protein] synthetase  (n-C14:1) (AACPS2), EC 6.2.1.20
   Acyl carrier protein + ATP + Tetradecenoate (n-C14:1) => AMP + Diphosphate + Cis-tetradec-7-enoyl-[acyl-carrier protein] (n-C14:1)  (cytosol)
   Genes: WP_011413756.1

35. 3-oxoacyl-[acyl-carrier-protein] synthase (n-C16:1) (3OAS161), EC 2.3.1.41
   H+ + Malonyl-[acyl-carrier protein] + Cis-tetradec-7-enoyl-[acyl-carrier protein] (n-C14:1) => 3-oxo-cis-palm-9-eoyl-[acyl-carrier protein] + Acyl carrier protein + CO2  (cytosol)
   Genes: WP_011413717.1 or WP_011413766.1 or WP_011414646.1 or WP_041685159.1

36. 3-oxoacyl-[acyl-carrier-protein] reductase (n-C16:1) (3OAR161), EC 1.1.1.100
   3-oxo-cis-palm-9-eoyl-[acyl-carrier protein] + H+ + NADPH => (R)-3-hydroxy-cis-palm-9-eoyl-[acyl-carrier protein] + NADP+  (cytosol)
   Genes: WP_011414393.1 or WP_011414731.1 or WP_011415370.1 or WP_041685214.1

37. 3-hydroxyacyl-[acyl-carrier-protein] dehydratase (n-C16:1) (3HAD161), EC 4.2.1.61
   (R)-3-hydroxy-cis-palm-9-eoyl-[acyl-carrier protein] => H2O + Trans-3-cis-9-palmitoleoyl-[acyl-carrier protein]  (cytosol)
   Genes: WP_011413733.1 or WP_011414277.1

38. Enoyl-[acyl-carrier-protein] reductase (NADH) (n-C16:1) (EAR161x), EC 1.3.1.9
   H+ + NADH + Trans-3-cis-9-palmitoleoyl-[acyl-carrier protein] => Cis-hexadec-9-enoyl-[acyl-carrier protein] (n-C16:1) + NAD+  (cytosol)
   Genes: WP_011413963.1 or WP_041685157.1

39. 3-oxoacyl-[acyl-carrier-protein] synthase (n-C18:1) (3OAS181), EC 2.3.1.179
   H+ + Cis-hexadec-9-enoyl-[acyl-carrier protein] (n-C16:1) + Malonyl-[acyl-carrier protein] => 3-oxo-cis-vacc-11-enoyl-[acyl-carrier protein] + Acyl carrier protein + CO2  (cytosol)
   Genes: WP_011413717.1 or WP_011413766.1 or WP_011414646.1 or WP_041685159.1

40. 3-oxoacyl-[acyl-carrier-protein] reductase (n-C18:1) (3OAR181), EC 1.1.1.100
   3-oxo-cis-vacc-11-enoyl-[acyl-carrier protein] + H+ + NADPH => (R)-3-hydroxy-cis-vacc-11-enoyl-[acyl-carrier protein] + NADP+  (cytosol)
   Genes: WP_011414393.1 or WP_011414731.1 or WP_011415370.1 or WP_041685214.1

41. 3-hydroxyacyl-[acyl-carrier-protein] dehydratase (n-C18:1) (3HAD181), EC 4.2.1.61
   (R)-3-hydroxy-cis-vacc-11-enoyl-[acyl-carrier protein] => H2O + Trans-3-cis-11-vacceoyl-[acyl-carrier protein]  (cytosol)
   Genes: WP_011413733.1 or WP_011414277.1

42. Enoyl-[acyl-carrier-protein] reductase (NADH) (n-C18:1) (EAR181x), EC 1.3.1.9
   H+ + NADH + Trans-3-cis-11-vacceoyl-[acyl-carrier protein] => NAD+ + Cis-octadec-11-enoyl-[acyl-carrier protein] (n-C18:1)  (cytosol)
   Genes: WP_011413963.1 or WP_041685157.1

43. Enoyl-[acyl-carrier-protein] reductase (NADPH) (n-C18:1) (EAR181y), EC 1.3.1.10
   H+ + NADPH + Trans-3-cis-11-vacceoyl-[acyl-carrier protein] => NADP+ + Cis-octadec-11-enoyl-[acyl-carrier protein] (n-C18:1)  (cytosol)
   Genes: WP_041685157.1

44. Acyl-[acyl-carrier-protein] synthetase  (n-C16:0) (AACPS3), EC 6.2.1.20
   Acyl carrier protein + ATP + Hexadecanoate (n-C16:0) => AMP + Palmitoyl-ACP (n-C16:0ACP) + Diphosphate  (cytosol)
   Genes: WP_011413756.1

45. Acyl-[acyl-carrier-protein] synthetase  (n-C16:1) (AACPS4)
   Acyl carrier protein + ATP + Hexadecenoate (n-C16:1) => AMP + Cis-hexadec-9-enoyl-[acyl-carrier protein] (n-C16:1) + Diphosphate  (cytosol)
   Genes: WP_011413756.1

46. Acyl-[acyl-carrier-protein] synthetase  (n-C18:1) (AACPS5)
   Acyl carrier protein + ATP + Octadecenoate (n-C18:1) => AMP + Cis-octadec-11-enoyl-[acyl-carrier protein] (n-C18:1) + Diphosphate  (cytosol)
   Genes: WP_011413756.1

47. Acyl-[acyl-carrier-protein] synthetase  (n-C18:0) (AACPS6), EC 6.2.1.20
   Acyl carrier protein + ATP + Octadecanoate (n-C18:0) => AMP + Octadecanoyl-ACP (n-C18:0ACP) + Diphosphate  (cytosol)
   Genes: WP_011413756.1

48. Acyl-[acyl-carrier-protein] synthetase  (n-C12:0) (AACPS7), EC 6.2.1.
   Acyl carrier protein + ATP + Dodecanoate (n-C12:0) => AMP + Dodecanoyl-ACP (n-C12:0ACP) + Diphosphate  (cytosol)
   Genes: WP_011413756.1

49. Acyl-[acyl-carrier-protein] synthetase  (n-C10:0) (AACPS8), EC 6.2.1.20
   Acyl carrier protein + ATP + Decanoate (n-C10:0) => AMP + Decanoyl-ACP (n-C10:0ACP) + Diphosphate  (cytosol)
   Genes: WP_011413756.1

50. Acyl-[acyl-carrier-protein] synthetase  (n-C8:0) (AACPS9), EC 6.2.1.
   Acyl carrier protein + ATP + Octanoate (n-C8:0) => AMP + Octanoyl-ACP (n-C8:0ACP) + Diphosphate  (cytosol)
   Genes: WP_011413756.1

51. Enoyl-[acyl-carrier-protein] reductase (NADPH) (n-C16:1) (EAR161y), EC 1.3.1.10
   H+ + NADPH + Trans-3-cis-9-palmitoleoyl-[acyl-carrier protein] => Cis-hexadec-9-enoyl-[acyl-carrier protein] (n-C16:1) + NADP+  (cytosol)
   Genes: WP_041685157.1

52. Enoyl-[acyl-carrier-protein] reductase (NADPH) (n-C16:0) (EAR160y), EC 1.3.1.10
   H+ + NADPH + Trans-Hexadec-2-enoyl-[acyl-carrier protein] => NADP+ + Palmitoyl-ACP (n-C16:0ACP)  (cytosol)
   Genes: WP_041685157.1

53. Enoyl-[acyl-carrier-protein] reductase (NADPH) (n-C14:0) (EAR140y), EC 2.3.1.86
   H+ + NADPH + Trans-Tetradec-2-enoyl-[acyl-carrier protein] => Myristoyl-ACP (n-C14:0ACP) + NADP+  (cytosol)
   Genes: WP_041685157.1

54. Enoyl-[acyl-carrier-protein] reductase (NADPH) (n-C12:0) (EAR120y), EC 2.3.1.86
   H+ + NADPH + Trans-Dodec-2-enoyl-[acyl-carrier protein] => Dodecanoyl-ACP (n-C12:0ACP) + NADP+  (cytosol)
   Genes: WP_041685157.1

55. Enoyl-[acyl-carrier-protein] reductase (NADPH) (n-C10:0) (EAR100y), EC 2.3.1.86
   H+ + NADPH + Trans-Dec-2-enoyl-[acyl-carrier protein] => Decanoyl-ACP (n-C10:0ACP) + NADP+  (cytosol)
   Genes: WP_041685157.1

56. Trans-2-decenoyl-ACP isomerase (T2DECAI)
   Trans-Dec-2-enoyl-[acyl-carrier protein] <=> Cis-dec-3-enoyl-[acyl-carrier protein] (n-C10:1)  (cytosol)
   Genes: WP_011413733.1 or WP_011414277.1

57. 3-oxoacyl-[acyl-carrier-protein] synthase (n-C12:1) (3OAS121), EC 2.3.1.41
   Cis-dec-3-enoyl-[acyl-carrier protein] (n-C10:1) + H+ + Malonyl-[acyl-carrier protein] => 3-oxo-cis-dodec-5-enoyl-[acyl-carrier protein] + Acyl carrier protein + CO2  (cytosol)
   Genes: WP_011413717.1 or WP_011413766.1 or WP_011414646.1 or WP_041685159.1

58. 3-oxoacyl-[acyl-carrier-protein] reductase (n-C12:1) (3OAR121), EC 1.1.1.100
   3-oxo-cis-dodec-5-enoyl-[acyl-carrier protein] + H+ + NADPH => (R)-3-hydroxy-cis-dodec-5-enoyl-[acyl-carrier protein] + NADP+  (cytosol)
   Genes: WP_011414393.1 or WP_011414731.1 or WP_011415370.1 or WP_041685214.1

59. 3-hydroxyacyl-[acyl-carrier-protein] dehydratase (n-C12:1) (3HAD121), EC 4.2.1.61
   (R)-3-hydroxy-cis-dodec-5-enoyl-[acyl-carrier protein] => H2O + Trans-3-cis-5-dodecenoyl-[acyl-carrier protein]  (cytosol)
   Genes: WP_011413733.1 or WP_011414277.1

60. Enoyl-[acyl-carrier-protein] reductase (NADH) (n-C12:1) (EAR121x), EC 1.3.1.9
   H+ + NADH + Trans-3-cis-5-dodecenoyl-[acyl-carrier protein] => Cis-dodec-5-enoyl-[acyl-carrier protein] (n-C12:1) + NAD+  (cytosol)
   Genes: WP_011413963.1 or WP_041685157.1

61. 3-oxoacyl-[acyl-carrier-protein] synthase (n-C14:1) (3OAS141), EC 2.3.1.41
   Cis-dodec-5-enoyl-[acyl-carrier protein] (n-C12:1) + H+ + Malonyl-[acyl-carrier protein] => 3-oxo-cis-myristol-7-eoyl-[acyl-carrier protein] + Acyl carrier protein + CO2  (cytosol)
   Genes: WP_011413717.1 or WP_011413766.1 or WP_011414646.1 or WP_041685159.1

62. 3-oxoacyl-[acyl-carrier-protein] reductase (n-C14:1) (3OAR141), EC 1.1.1.100
   3-oxo-cis-myristol-7-eoyl-[acyl-carrier protein] + H+ + NADPH => (R)-3-hydroxy-cis-myristol-7-eoyl-[acyl-carrier protein] + NADP+  (cytosol)
   Genes: WP_011414393.1 or WP_011414731.1 or WP_011415370.1 or WP_041685214.1

63. 3-hydroxyacyl-[acyl-carrier-protein] dehydratase (n-C14:1) (3HAD141), EC 4.2.1.61
   (R)-3-hydroxy-cis-myristol-7-eoyl-[acyl-carrier protein] => H2O + Trans-3-cis-7-myristoleoyl-[acyl-carrier protein]  (cytosol)
   Genes: WP_011413733.1 or WP_011414277.1

64. Enoyl-[acyl-carrier-protein] reductase (NADH) (n-C14:1) (EAR141x), EC 1.3.1.9
   H+ + NADH + Trans-3-cis-7-myristoleoyl-[acyl-carrier protein] => NAD+ + Cis-tetradec-7-enoyl-[acyl-carrier protein] (n-C14:1)  (cytosol)
   Genes: WP_011413963.1 or WP_041685157.1

65. Enoyl-[acyl-carrier-protein] reductase (NADPH) (n-C14:1) (EAR141y), EC 1.3.1.10
   H+ + NADPH + Trans-3-cis-7-myristoleoyl-[acyl-carrier protein] => NADP+ + Cis-tetradec-7-enoyl-[acyl-carrier protein] (n-C14:1)  (cytosol)
   Genes: WP_041685157.1

66. Enoyl-[acyl-carrier-protein] reductase (NADPH) (n-C12:1) (EAR121y), EC 1.3.1.10
   H+ + NADPH + Trans-3-cis-5-dodecenoyl-[acyl-carrier protein] => Cis-dodec-5-enoyl-[acyl-carrier protein] (n-C12:1) + NADP+  (cytosol)
   Genes: WP_041685157.1

67. Enoyl-[acyl-carrier-protein] reductase (NADPH) (n-C8:0) (EAR80y), EC 2.3.1.86
   H+ + NADPH + Trans-Oct-2-enoyl-[acyl-carrier protein] => NADP+ + Octanoyl-ACP (n-C8:0ACP)  (cytosol)
   Genes: WP_041685157.1

68. Enoyl-[acyl-carrier-protein] reductase (NADPH) (n-C6:0) (EAR60y), EC 2.3.1.86
   H+ + NADPH + Trans-Hex-2-enoyl-[acyl-carrier protein] => Hexanoyl-ACP (n-C6:0ACP) + NADP+  (cytosol)
   Genes: WP_041685157.1

69. Enoyl-[acyl-carrier-protein] reductase (NADPH) (n-C4:0) (EAR40y), EC 2.3.1.86
   But-2-enoyl-[acyl-carrier protein] + H+ + NADPH => Butyryl-ACP (n-C4:0ACP) + NADP+  (cytosol)
   Genes: WP_041685157.1

70. D-alanine-D-alanine ligase (reversible) (ALAALAr), EC 6.3.2.4
   2 D-Alanine + ATP <=> ADP + D-Alanyl-D-alanine + H+ + Phosphate  (cytosol)
   Genes: WP_011413330.1

71. UDP-N-acetylmuramoyl-L-alanyl-D-glutamyl-meso-2,6-diaminopimeloyl-D-alanyl-D-alanine synthetase (UGMDDS), EC 6.3.2.10
   D-Alanyl-D-alanine + ATP + UDP-N-acetylmuramoyl-L-alanyl-D-gamma-glutamyl-meso-2,6-diaminopimelate => ADP + H+ + Phosphate + UDP-N-acetylmuramoyl-L-alanyl-D-glutamyl-meso-2,6-diaminopimeloyl-D-alanyl-D-alanine  (cytosol)
   Genes: WP_041684969.1

72. Phospho-N-acetylmuramoyl-pentapeptide-transferase (meso-2,6-diaminopimelate) (PAPPT3), EC 2.7.8.13
   Undecaprenyl phosphate + UDP-N-acetylmuramoyl-L-alanyl-D-glutamyl-meso-2,6-diaminopimeloyl-D-alanyl-D-alanine => Undecaprenyl-diphospho-N-acetylmuramoyl-L-alanyl-D-glutamyl-meso-2,6-diaminopimeloyl-D-alanyl-D-alanine + UMP  (cytosol)
   Genes: WP_011413324.1

73. UDP-N-acetylglucosamine-N-acetylmuramyl-(pentapeptide)pyrophosphoryl-undecaprenol N-acetylglucosamine transferase (UAGPT3), EC 2.4.1.227
   UDP-N-acetyl-D-glucosamine + Undecaprenyl-diphospho-N-acetylmuramoyl-L-alanyl-D-glutamyl-meso-2,6-diaminopimeloyl-D-alanyl-D-alanine => H+ + Undecaprenyl-diphospho-N-acetylmuramoyl-(N-acetylglucosamine)-L-ala-D-glu-meso-2,6-diaminopimeloyl-D-ala-D-ala + UDP  (cytosol)
   Genes: WP_011413327.1

74. Fatty-acid-CoA ligase (decanoate transport via vectoral Co-A coupling) (FACOAL100t2pp)
   ATP [cytosol] + CoA [cytosol] + Decanoate (n-C10:0) [periplasm] + H+ [periplasm] => AMP [cytosol] + Decanoyl-CoA (n-C10:0CoA) [cytosol] + H+ [cytosol] + Diphosphate [cytosol]
   Genes: WP_011413059.1 or WP_011414323.1 or WP_011415259.1 or WP_011415432.1

75. Fatty-acid-CoA thioesterase (decanoate) (FACOAE100), EC 3.1.2.2
   Decanoyl-CoA (n-C10:0CoA) + H2O => CoA + Decanoate (n-C10:0) + H+  (cytosol)
   Genes: WP_011413479.1

76. Fatty-acid-CoA ligase (dodecanoate transport via vectoral Co-A coupling) (FACOAL120t2pp)
   ATP [cytosol] + CoA [cytosol] + Dodecanoate (n-C12:0) [periplasm] + H+ [periplasm] => AMP [cytosol] + Dodecanoyl-CoA (n-C12:0CoA) [cytosol] + H+ [cytosol] + Diphosphate [cytosol]
   Genes: WP_011413059.1 or WP_011414323.1 or WP_011415259.1 or WP_011415432.1

77. Fatty-acid-CoA thioesterase (dodecanoate) (FACOAE120), EC 3.1.2.2
   Dodecanoyl-CoA (n-C12:0CoA) + H2O => CoA + Dodecanoate (n-C12:0) + H+  (cytosol)
   Genes: WP_011413479.1

78. Fatty-acid-CoA ligase (tetradecanoate transport via vectoral Co-A coupling) (FACOAL140t2pp)
   ATP [cytosol] + CoA [cytosol] + H+ [periplasm] + Tetradecanoate (n-C14:0) [periplasm] => AMP [cytosol] + H+ [cytosol] + Diphosphate [cytosol] + Tetradecanoyl-CoA (n-C14:0CoA) [cytosol]
   Genes: WP_011413059.1 or WP_011414323.1 or WP_011415259.1 or WP_011415432.1

79. Fatty-acid-CoA thioesterase (tetradecanoate) (FACOAE140), EC 3.1.2.2
   H2O + Tetradecanoyl-CoA (n-C14:0CoA) => CoA + H+ + Tetradecanoate (n-C14:0)  (cytosol)
   Genes: WP_011413479.1

80. Fatty-acid-CoA ligase (tetradecenoate transport via vectoral Co-A coupling) (FACOAL141t2pp)
   ATP [cytosol] + CoA [cytosol] + H+ [periplasm] + Tetradecenoate (n-C14:1) [periplasm] => AMP [cytosol] + H+ [cytosol] + Diphosphate [cytosol] + Tetradecenoyl-CoA (n-C14:1CoA) [cytosol]
   Genes: WP_011413059.1 or WP_011414323.1 or WP_011415259.1 or WP_011415432.1

81. Fatty-acid-CoA thioesterase (tetradecenoate) (FACOAE141)
   H2O + Tetradecenoyl-CoA (n-C14:1CoA) => CoA + H+ + Tetradecenoate (n-C14:1)  (cytosol)
   Genes: WP_011413479.1

82. Fatty-acid-CoA ligase (hexadecanoate transport via vectoral Co-A coupling) (FACOAL160t2pp)
   ATP [cytosol] + CoA [cytosol] + H+ [periplasm] + Hexadecanoate (n-C16:0) [periplasm] => AMP [cytosol] + H+ [cytosol] + Palmitoyl-CoA (n-C16:0CoA) [cytosol] + Diphosphate [cytosol]
   Genes: WP_011413059.1 or WP_011414323.1 or WP_011415259.1 or WP_011415432.1

83. Fatty-acid-CoA thioesterase (hexadecanoate) (FACOAE160), EC 3.1.2.22
   H2O + Palmitoyl-CoA (n-C16:0CoA) => CoA + H+ + Hexadecanoate (n-C16:0)  (cytosol)
   Genes: WP_011413479.1

84. Fatty-acid-CoA ligase (hexadecenoate transport via vectoral Co-A coupling) (FACOAL161t2pp)
   ATP [cytosol] + CoA [cytosol] + H+ [periplasm] + Hexadecenoate (n-C16:1) [periplasm] => AMP [cytosol] + H+ [cytosol] + Hexadecenoyl-CoA (n-C16:1CoA) [cytosol] + Diphosphate [cytosol]
   Genes: WP_011413059.1 or WP_011414323.1 or WP_011415259.1 or WP_011415432.1

85. Fatty-acid-CoA thioesterase (hexadecenoate) (FACOAE161)
   H2O + Hexadecenoyl-CoA (n-C16:1CoA) => CoA + H+ + Hexadecenoate (n-C16:1)  (cytosol)
   Genes: WP_011413479.1

86. Fatty-acid-CoA ligase (octadecanoate transport via vectoral Co-A coupling) (FACOAL180t2pp)
   ATP [cytosol] + CoA [cytosol] + H+ [periplasm] + Octadecanoate (n-C18:0) [periplasm] => AMP [cytosol] + H+ [cytosol] + Diphosphate [cytosol] + Stearoyl-CoA (n-C18:0CoA) [cytosol]
   Genes: WP_011413059.1 or WP_011414323.1 or WP_011415259.1 or WP_011415432.1

87. Fatty-acid-CoA thioesterase (octadecanoate) (FACOAE180), EC 3.1.2.2
   H2O + Stearoyl-CoA (n-C18:0CoA) => CoA + H+ + Octadecanoate (n-C18:0)  (cytosol)
   Genes: WP_011413479.1

88. Fatty-acid-CoA ligase (octadecenoate transport via vectoral Co-A coupling) (FACOAL181t2pp)
   ATP [cytosol] + CoA [cytosol] + H+ [periplasm] + Octadecenoate (n-C18:1) [periplasm] => AMP [cytosol] + H+ [cytosol] + Octadecenoyl-CoA (n-C18:1CoA) [cytosol] + Diphosphate [cytosol]
   Genes: WP_011413059.1 or WP_011414323.1 or WP_011415259.1 or WP_011415432.1

89. Fatty-acid-CoA thioesterase (octadecenoate) (FACOAE181)
   H2O + Octadecenoyl-CoA (n-C18:1CoA) => CoA + H+ + Octadecenoate (n-C18:1)  (cytosol)
   Genes: WP_011413479.1

90. Fatty-acid-CoA ligase (hexanoate transport via vectoral Co-A coupling) (FACOAL60t2pp)
   ATP [cytosol] + CoA [cytosol] + H+ [periplasm] + Hexanoate (n-C6:0) [periplasm] => AMP [cytosol] + H+ [cytosol] + Hexanoyl-CoA (n-C6:0CoA) [cytosol] + Diphosphate [cytosol]
   Genes: WP_011413059.1 or WP_011414323.1 or WP_011415259.1 or WP_011415432.1

91. Fatty-acid-CoA thioesterase (hexanoate) (FACOAE60)
   H2O + Hexanoyl-CoA (n-C6:0CoA) => CoA + H+ + Hexanoate (n-C6:0)  (cytosol)
   Genes: WP_011413479.1

92. Fatty-acid-CoA ligase (octanoate transport via vectoral Co-A coupling) (FACOAL80t2pp)
   ATP [cytosol] + CoA [cytosol] + H+ [periplasm] + Octanoate (n-C8:0) [periplasm] => AMP [cytosol] + H+ [cytosol] + Octanoyl-CoA (n-C8:0CoA) [cytosol] + Diphosphate [cytosol]
   Genes: WP_011413059.1 or WP_011414323.1 or WP_011415259.1 or WP_011415432.1

93. Fatty-acid-CoA thioesterase (octanoate) (FACOAE80)
   H2O + Octanoyl-CoA (n-C8:0CoA) => CoA + H+ + Octanoate (n-C8:0)  (cytosol)
   Genes: WP_011413479.1

94. Glucosamine-1-phosphate N-acetyltransferase (G1PACT), EC 2.3.1.157
   Acetyl-CoA + D-Glucosamine 1-phosphate => N-Acetyl-D-glucosamine 1-phosphate + CoA + H+  (cytosol)
   Genes: WP_011414685.1

95. UDP-N-acetylglucosamine diphosphorylase (UAGDP), EC 2.7.7.23
   N-Acetyl-D-glucosamine 1-phosphate + H+ + UTP => Diphosphate + UDP-N-acetyl-D-glucosamine  (cytosol)
   Genes: WP_011414685.1

96. UDP-N-acetylglucosamine 1-carboxyvinyltransferase (UAGCVT), EC 2.5.1.7
   Phosphoenolpyruvate + UDP-N-acetyl-D-glucosamine => Phosphate + UDP-N-acetyl-3-O-(1-carboxyvinyl)-D-glucosamine  (cytosol)
   Genes: WP_041685324.1

97. UDP-N-acetylenolpyruvoylglucosamine reductase (UAPGR), EC 1.3.1.98
   H+ + NADPH + UDP-N-acetyl-3-O-(1-carboxyvinyl)-D-glucosamine => NADP+ + UDP-N-acetylmuramate  (cytosol)
   Genes: WP_041685538.1

98. UDP-N-acetylmuramoyl-L-alanine synthetase (UAMAS), EC 6.3.2.8
   L-Alanine + ATP + UDP-N-acetylmuramate => ADP + H+ + Phosphate + UDP-N-acetylmuramoyl-L-alanine  (cytosol)
   Genes: WP_011413328.1 or WP_011414396.1

99. UDP-N-acetylmuramoyl-L-alanyl-D-glutamate synthetase (UAMAGS), EC 6.3.2.9
   ATP + D-Glutamate + UDP-N-acetylmuramoyl-L-alanine => ADP + H+ + Phosphate + UDP-N-acetylmuramoyl-L-alanyl-D-glutamate  (cytosol)
   Genes: WP_011413325.1

100. UDP-N-acetylmuramoyl-L-alanyl-D-glutamyl-meso-2,6-diaminopimelate synthetase (UAAGDS), EC 6.3.2.13
   Meso-2,6-Diaminoheptanedioate + ATP + UDP-N-acetylmuramoyl-L-alanyl-D-glutamate => ADP + H+ + Phosphate + UDP-N-acetylmuramoyl-L-alanyl-D-gamma-glutamyl-meso-2,6-diaminopimelate  (cytosol)
   Genes: WP_011413322.1

101. UTP-glucose-1-phosphate uridylyltransferase (irreversible) (GALUi), EC 2.7.7.9
   D-Glucose 1-phosphate + H+ + UTP => Diphosphate + UDPglucose  (cytosol)
   Genes: WP_011415376.1

102. UDPglucose 6-dehydrogenase (UDPGD), EC 1.1.1.22
   H2O + 2 NAD+ + UDPglucose => 3 H+ + 2 NADH + UDP-D-glucuronate  (cytosol)
   Genes: WP_011413211.1 or WP_011415573.1

103. Glutamine-fructose-6-phosphate transaminase (GF6PTA), EC 2.6.1.16
   D-Fructose 6-phosphate + L-Glutamine => D-Glucosamine 6-phosphate + L-Glutamate  (cytosol)
   Genes: WP_011413454.1

104. Phosphoglucosamine mutase (PGAMT), EC 5.4.2.10
   D-Glucosamine 1-phosphate <=> D-Glucosamine 6-phosphate  (cytosol)
   Genes: WP_041685986.1

105. Glutamate racemase (GLUR), EC 5.1.1.3
   D-Glutamate <=> L-Glutamate  (cytosol)
   Genes: WP_041685076.1

106. Murein D,D-carboxypeptidase (murein5px4p) (periplasm) (MDDCP1ex), EC 3.4.16.4
   H2O + Two disacharide linked murein units, pentapeptide crosslinked tetrapeptide (A2pm->D-ala) (middle of chain) => D-Alanine + Two disacharide linked murein units, tetrapeptide corsslinked tetrapeptide (A2pm->D-ala) (middle of chain)  (extracellular space)
   Genes: WP_011414170.1

107. Murein D,D-carboxypeptidase (murein5px4px4p) (periplasm) (MDDCP2ex), EC 3.4.16.4
   H2O + Three disacharide linked murein units (pentapeptide crosslinked tetrapeptide (A2pm->D-ala) tetrapeptide corsslinked tetrapeptide (A2pm->D-ala)) (middle of chain) => D-Alanine + Three disacharide linked murein units (tetrapeptide crosslinked tetrapeptide (A2pm->D-ala) & tetrapeptide corsslinked tetrapeptide (A2pm->D-ala)) (middle of chain)  (extracellular space)
   Genes: WP_011414170.1

108. Murein D,D-carboxypeptidase (murein5p5p) (periplasm) (MDDCP3ex), EC 3.4.16.4
   H2O + Two linked disacharide pentapeptide murein units (uncrosslinked, middle of chain) => D-Alanine + Two linked disacharide pentapeptide and tetrapeptide murein units (uncrosslinked, middle of chain)  (extracellular space)
   Genes: WP_011414170.1

109. Murein D,D-carboxypeptidase (murein5p4p) (periplasm) (MDDCP4ex), EC 3.4.16.4
   H2O + Two linked disacharide pentapeptide and tetrapeptide murein units (uncrosslinked, middle of chain) => D-Alanine + Two linked disacharide tetrapeptide murein units (uncrosslinked, middle of chain)  (extracellular space)
   Genes: WP_011414170.1

110. Murein D,D-carboxypeptidase (murein5p3p) (periplasm) (MDDCP5ex), EC 3.4.16.4
   H2O + Two linked disacharide pentapeptide and tripeptide murein units (uncrosslinked, middle of chain) => D-Alanine + Two linked disacharide tetrapeptide and tripeptide murein units (uncrosslinked, middle of chain)  (extracellular space)
   Genes: WP_011414170.1

111. Myo-inositol 1-phosphatase (MI1PP), EC 3.1.3.25
   H2O + 1D-myo-Inositol 1-phosphate => Myo-Inositol + Phosphate  (cytosol)
   Genes: WP_011413944.1 or WP_011413982.1 or WP_011415675.1

112. Undecaprenyl-diphosphatase (UDCPDP)
   H2O + Undecaprenyl diphosphate => H+ + Phosphate + Undecaprenyl phosphate  (cytosol)
   Genes: WP_011415327.1

113. Undecaprenyl-diphosphatase (periplasm) (UDCPDPex)
   H2O + Undecaprenyl diphosphate => H+ + Phosphate + Undecaprenyl phosphate  (extracellular space)
   Genes: WP_011415327.1

114. GDP-mannose phyrophosphatase (GDPMNP), EC 3.6.1.21
   GDP-D-mannose + H2O => GMP + 2 H+ + D-Mannose 1-phosphate  (cytosol)

115. Mannose-1-phosphate guanylyltransferase (GDP) (MAN1PT2), EC 2.7.7.22
   GDP + H+ + D-Mannose 1-phosphate => GDP-D-mannose + Phosphate  (cytosol)
   Genes: WP_011415600.1